Chromatin organisation > DNA methylation > RNA-directed DNA methylation (RdDM) pathway > DNA methylation accessory complex (DDR) > component DMS3
Avicennia marina, MapMan bin assignment (PLAZA 5.0)

Identifier: 12.5.1.14.2
Parent bin: Chromatin organisation > DNA methylation > RNA-directed DNA methylation (RdDM) pathway > DNA methylation accessory complex (DDR)

Genes assigned to this bin (2):
- MSTRG.51
- MSTRG.8651
